A KEGG organism pathway
Organism: Battus philenor (pipe-vine swallowtail) (Eukaryotes > Animals > Insects > Lepidoptera)
The steps and any description are KEGG's general ones. This genome's genes are matched to them by orthology.

[Reaction sequence 1]
Step 1: Starch => D-Glucose 1-phosphate. Starch + Orthophosphate <=> Amylose + D-Glucose 1-phosphate (R02111, EC 2.4.1.1). Catalysed by glycogen phosphorylase: Glyp (137932697); glycogen debranching enzyme: 137931335.
Step 2: D-Glucose 1-phosphate <=> D-Glucose 6-phosphate (R08639, EC 5.4.2.2). Catalysed by phosphoglucomutase: Pgm1 (137918688).

[Reaction sequence 2 (genes listed for only part of it)]
Step 1: D-Glucose 1-phosphate => UDP-glucose. UTP + D-Glucose 1-phosphate <=> Diphosphate + UDP-glucose (R00289, EC 2.7.7.9). Catalysed by UTP--glucose-1-phosphate uridylyltransferase: UGP (137920496).
Step 2: UDP-glucose => Amylose. UDP-glucose + Amylose <=> UDP + Amylose (R00292, EC 2.4.1.11). Catalysed by glycogen synthase: Glys (137922777).
Step 3: From the substrate of step 1: D-Glucose 1-phosphate => ADP-glucose. Reaction R00948. No gene is listed for this step.
Step 4: ADP-glucose => Amylose. Reaction R02421. No gene is listed for this step.
Step 5: Amylose <=> Starch (R02110, EC 2.4.1.18). Catalysed by 1,4-alpha-glucan branching enzyme: AGBE (137918716).

[Further reactions]
D-Glucose => D-Glucose 6-phosphate. ATP + D-Glucose <=> ADP + D-Glucose 6-phosphate (R00299, EC 2.7.1.1). Catalysed by hexokinase: Hex-A (137918559), 137925172.
D-Glucose 6-phosphate => D-Glucose. D-Glucose 6-phosphate + H2O <=> D-Glucose + Orthophosphate (R00303, EC 3.1.3.9). Catalysed by glucose-6-phosphatase: G6P (137922731).
alpha,alpha-Trehalose => D-Glucose. alpha,alpha-Trehalose + H2O <=> 2 D-Glucose (R00010, EC 3.2.1.28). Catalysed by alpha,alpha-trehalase: Treh-2 (137925240), 137932344.
D-Glucose 6-phosphate <=> D-Fructose 6-phosphate (R00771, EC 5.3.1.9). Catalysed by glucose-6-phosphate isomerase: Pgi (137925582).
UDP-glucose + D-Glucose 6-phosphate => alpha,alpha'-Trehalose 6-phosphate. UDP-glucose + alpha-D-Glucose 6-phosphate <=> UDP + alpha,alpha'-Trehalose 6-phosphate (R02737, EC 2.4.1.15). Catalysed by trehalose 6-phosphate synthase/phosphatase: Tps1 (137932972).
alpha,alpha'-Trehalose 6-phosphate => alpha,alpha-Trehalose. alpha,alpha'-Trehalose 6-phosphate + H2O <=> alpha,alpha-Trehalose + Orthophosphate (R02778, EC 3.1.3.12). Catalysed by trehalose 6-phosphate synthase/phosphatase: Tps1.
Starch <=> Dextrin + Maltose (R02112, EC 3.2.1.1). Catalysed by alpha-amylase: 137921273, Amy (137933116), 137933459.
Maltose => D-Glucose. Maltose + H2O <=> 2 D-Glucose (R00028, EC 3.2.1.20). Catalysed by alpha-glucosidase: 137922086, 137922155, 137922255, 137922354, 137922486, 137923608; lysosomal alpha-glucosidase: 137919485, 137923262.
Maltodextrin => Maltose. Maltodextrin + H2O <=> Maltose (R11262, EC 3.2.1.1). Catalysed by alpha-amylase: 137921273, Amy, 137933459.
Sucrose => D-Glucose + D-Fructose. Sucrose + H2O <=> D-Fructose + D-Glucose (R00801, EC 3.2.1.20). Catalysed by alpha-glucosidase: 137922086, 137922155, 137922255, 137922354, 137922486, 137923608; lysosomal alpha-glucosidase: 137919485, 137923262.
D-Fructose => D-Fructose 6-phosphate. ATP + D-Fructose <=> ADP + D-Fructose 6-phosphate (R00760, EC 2.7.1.1). Catalysed by hexokinase: Hex-A, 137925172.

[Other genes on the map]
Pgm2a (137932702): (RefSeq) phosphopentomutase [K15779; EC 5.4.2.2, 5.4.2.7]

Name of this pathway: Starch and sucrose metabolism - Battus philenor (pipe-vine swallowtail)
KEGG pathway bphi00500
Class: Metabolism > Carbohydrate metabolism

[Modules complete in this genome]
Glycogen degradation, glycogen => glucose-6P (M00855)
